Coenzyme metabolism > chlorophyll metabolism > chlorophyll catabolism > chlorophyllase (CLH)
Lactuca sativa, MapMan bin assignment (PLAZA 5.0)

Identifier: 7.13.2.1
Parent bin: Coenzyme metabolism > chlorophyll metabolism > chlorophyll catabolism

Genes assigned to this bin (2):
- Lsat_1_v5_gn_8_66120
- Lsat_1_v5_gn_8_66180
